One subsystem of Photobacterium_phosphoreum_A12_bc58__testmultiplegenomes.RAST.fbamodel (TheMEMOLab/SalmonMicrobialGenomeAtlas_SMGA), a genome-scale metabolic model of Photobacterium phosphoreum: 22 reactions and 50 genes.
The model file names no subsystems; reactions are grouped by the subsystem or pathway that their identifiers have in BiGG, VMH, KEGG or MetaCyc, so a group may be only a fragment of its pathway.

reaction | equation | compartment | EC | gene rule | PMID
Succinate-semialdehyde:NADP+ oxidoreductase | H2O + NADP + 4-Oxobutanoate → NADPH + Succinate + 2 H+ | cytosol_0 | 1.2.1.16, 1.2.1.79 | Photobacterium_phosphoreum_A12_bc58__testmultiplegenomes.RAST.CDS.2796 or Photobacterium_phosphoreum_A12_bc58__testmultiplegenomes.RAST.CDS.2797 | -
N-Acetyl-L-aspartate amidohydrolase | H2O + N-Acetyl-L-aspartate ⇌ Acetate + L-Aspartate | cytosol_0 | 3.5.1.15 | Photobacterium_phosphoreum_A12_bc58__testmultiplegenomes.RAST.CDS.4450 | -
L-Aspartic acid:oxygen oxidoreductase (deaminating) | H2O + O2 + L-Aspartate → NH3 + H2O2 + Oxaloacetate | cytosol_0 | 1.4.3.16, 1.4.3.2 | Photobacterium_phosphoreum_A12_bc58__testmultiplegenomes.RAST.CDS.75 or Photobacterium_phosphoreum_A12_bc58__testmultiplegenomes.RAST.CDS.74 | -
L-Aspartate:2-oxoglutarate aminotransferase | 2-Oxoglutarate + L-Aspartate ⇌ L-Glutamate + Oxaloacetate | cytosol_0 | 2.6.1.1 | Photobacterium_phosphoreum_A12_bc58__testmultiplegenomes.RAST.CDS.1952 or Photobacterium_phosphoreum_A12_bc58__testmultiplegenomes.RAST.CDS.4529 or Photobacterium_phosphoreum_A12_bc58__testmultiplegenomes.RAST.CDS.4530 | -
L-Alanine:2-oxoglutarate aminotransferase | 2-Oxoglutarate + L-Alanine ⇌ Pyruvate + L-Glutamate | cytosol_0 | 2.6.1.2 | Photobacterium_phosphoreum_A12_bc58__testmultiplegenomes.RAST.CDS.3069 | -
L-Alanine:glyoxylate aminotransferase | L-Alanine + Glyoxalate ⇌ Pyruvate + Glycine | cytosol_0 | 2.6.1.44 | Photobacterium_phosphoreum_A12_bc58__testmultiplegenomes.RAST.CDS.297 | -
L-Alanine:NAD+ oxidoreductase (deaminating) | H2O + NAD + L-Alanine ⇌ NADH + NH3 + Pyruvate + H+ | cytosol_0 | 1.4.1.1 | Photobacterium_phosphoreum_A12_bc58__testmultiplegenomes.RAST.CDS.1589 | -
L glutamine D fructose 6 phosphate isomerase deaminating | L-Glutamine + D-fructose-6-phosphate ⇌ L-Glutamate + D-Glucosamine phosphate | cytosol_0 | 2.6.1.16 | Photobacterium_phosphoreum_A12_bc58__testmultiplegenomes.RAST.CDS.652 or Photobacterium_phosphoreum_A12_bc58__testmultiplegenomes.RAST.CDS.653 | -
L-Glutamate:NAD+ oxidoreductase (deaminating) | H2O + NAD + L-Glutamate ⇌ NADH + NH3 + 2-Oxoglutarate + H+ | cytosol_0 | 1.4.1.2, 1.4.1.3, 1.4.1.4 | Photobacterium_phosphoreum_A12_bc58__testmultiplegenomes.RAST.CDS.2345 or Photobacterium_phosphoreum_A12_bc58__testmultiplegenomes.RAST.CDS.2344 | -
L-Glutamate:NADP+ oxidoreductase (deaminating) | H2O + NADP + L-Glutamate ⇌ NADPH + NH3 + 2-Oxoglutarate + H+ | cytosol_0 | 1.4.1.3, 1.4.1.4 | (Photobacterium_phosphoreum_A12_bc58__testmultiplegenomes.RAST.CDS.1116 or Photobacterium_phosphoreum_A12_bc58__testmultiplegenomes.RAST.CDS.1119 or Photobacterium_phosphoreum_A12_bc58__testmultiplegenomes.RAST.CDS.1111 or Photobacterium_phosphoreum_A12_bc58__testmultiplegenomes.RAST.CDS.4156 or Photobacterium_phosphoreum_A12_bc58__testmultiplegenomes.RAST.CDS.4630 or Photobacterium_phosphoreum_A12_bc58__testmultiplegenomes.RAST.CDS.1117 or Photobacterium_phosphoreum_A12_bc58__testmultiplegenomes.RAST.CDS.1113 or Photobacterium_phosphoreum_A12_bc58__testmultiplegenomes.RAST.CDS.1118 or Photobacterium_phosphoreum_A12_bc58__testmultiplegenomes.RAST.CDS.3702 or Photobacterium_phosphoreum_A12_bc58__testmultiplegenomes.RAST.CDS.1110 or Photobacterium_phosphoreum_A12_bc58__testmultiplegenomes.RAST.CDS.1112) or (Photobacterium_phosphoreum_A12_bc58__testmultiplegenomes.RAST.CDS.1115 or Photobacterium_phosphoreum_A12_bc58__testmultiplegenomes.RAST.CDS.1109 or Photobacterium_phosphoreum_A12_bc58__testmultiplegenomes.RAST.CDS.1114) | -
L-Glutamate:NADP+ oxidoreductase (transaminating) | NADP + 2 L-Glutamate ⇌ NADPH + 2-Oxoglutarate + L-Glutamine + H+ | cytosol_0 | 1.4.1.13 | (Photobacterium_phosphoreum_A12_bc58__testmultiplegenomes.RAST.CDS.1111 or Photobacterium_phosphoreum_A12_bc58__testmultiplegenomes.RAST.CDS.1119 or Photobacterium_phosphoreum_A12_bc58__testmultiplegenomes.RAST.CDS.1116 or Photobacterium_phosphoreum_A12_bc58__testmultiplegenomes.RAST.CDS.1110 or Photobacterium_phosphoreum_A12_bc58__testmultiplegenomes.RAST.CDS.3702 or Photobacterium_phosphoreum_A12_bc58__testmultiplegenomes.RAST.CDS.1112 or Photobacterium_phosphoreum_A12_bc58__testmultiplegenomes.RAST.CDS.4630 or Photobacterium_phosphoreum_A12_bc58__testmultiplegenomes.RAST.CDS.1117 or Photobacterium_phosphoreum_A12_bc58__testmultiplegenomes.RAST.CDS.4156 or Photobacterium_phosphoreum_A12_bc58__testmultiplegenomes.RAST.CDS.1118 or Photobacterium_phosphoreum_A12_bc58__testmultiplegenomes.RAST.CDS.1113) and (Photobacterium_phosphoreum_A12_bc58__testmultiplegenomes.RAST.CDS.1115 or Photobacterium_phosphoreum_A12_bc58__testmultiplegenomes.RAST.CDS.1109 or Photobacterium_phosphoreum_A12_bc58__testmultiplegenomes.RAST.CDS.1114) | -
L-aspartate:L-glutamine amido-ligase (AMP-forming) | H2O + ATP + L-Aspartate + L-Glutamine → PPi + AMP + L-Glutamate + 2 H+ + L-Asparagine | cytosol_0 | 6.3.5.4 | Photobacterium_phosphoreum_A12_bc58__testmultiplegenomes.RAST.CDS.1639 | -
L-Glutamate:ammonia ligase (ADP-forming) | ATP + NH3 + L-Glutamate → ADP + Phosphate + L-Glutamine + H+ | cytosol_0 | 6.3.1.2 | Photobacterium_phosphoreum_A12_bc58__testmultiplegenomes.RAST.CDS.762 | -
L-Glutamine amidohydrolase | H2O + L-Glutamine → NH3 + L-Glutamate | cytosol_0 | 3.5.1.2, 3.5.1.38, 6.3.5.4 | (Photobacterium_phosphoreum_A12_bc58__testmultiplegenomes.RAST.CDS.132 or Photobacterium_phosphoreum_A12_bc58__testmultiplegenomes.RAST.CDS.131 or Photobacterium_phosphoreum_A12_bc58__testmultiplegenomes.RAST.CDS.3420) or (Photobacterium_phosphoreum_A12_bc58__testmultiplegenomes.RAST.CDS.1181 or Photobacterium_phosphoreum_A12_bc58__testmultiplegenomes.RAST.CDS.1182) or Photobacterium_phosphoreum_A12_bc58__testmultiplegenomes.RAST.CDS.1180 | -
L glutamate 1 carboxy lyase 4 aminobutanoate forming | L-Glutamate + H+ → CO2 + GABA | cytosol_0 | 4.1.1.15 | Photobacterium_phosphoreum_A12_bc58__testmultiplegenomes.RAST.CDS.3421 or Photobacterium_phosphoreum_A12_bc58__testmultiplegenomes.RAST.CDS.2556 | -
S 1 pyrroline 5 carboxylate NADP plus oxidoreductase | 2 H2O + NADP + 1-Pyrroline-5-carboxylate ⇌ NADPH + L-Glutamate + H+ | cytosol_0 | 1.5.1.12 | Photobacterium_phosphoreum_A12_bc58__testmultiplegenomes.RAST.CDS.4058 or Photobacterium_phosphoreum_A12_bc58__testmultiplegenomes.RAST.CDS.4057 or Photobacterium_phosphoreum_A12_bc58__testmultiplegenomes.RAST.CDS.4059 | -
L-Asparagine amidohydrolase | H2O + L-Asparagine → NH3 + L-Aspartate | cytosol_0 | 3.5.1.1, 3.5.1.38 | (Photobacterium_phosphoreum_A12_bc58__testmultiplegenomes.RAST.CDS.3026 or Photobacterium_phosphoreum_A12_bc58__testmultiplegenomes.RAST.CDS.3027) or Photobacterium_phosphoreum_A12_bc58__testmultiplegenomes.RAST.CDS.4426 | -
aspartate racemase | L-Aspartate ⇌ D-Aspartate | cytosol_0 | 5.1.1.13 | Photobacterium_phosphoreum_A12_bc58__testmultiplegenomes.RAST.CDS.2700 | -
L-Citrulline:L-aspartate ligase (AMP-forming) | ATP + L-Aspartate + Citrulline → PPi + AMP + 2 H+ + L-Argininosuccinate | cytosol_0 | 6.3.4.5 | Photobacterium_phosphoreum_A12_bc58__testmultiplegenomes.RAST.CDS.383 | -
2 Nomega L argininosuccinate arginine lyase fumarate forming | L-Argininosuccinate ⇌ L-Arginine + Fumarate | cytosol_0 | 4.3.2.1 | Photobacterium_phosphoreum_A12_bc58__testmultiplegenomes.RAST.CDS.382 | -
L-Aspartate ammonia-lyase | L-Aspartate ⇌ NH3 + Fumarate | cytosol_0 | 3.5.1.38, 4.3.1.1 | Photobacterium_phosphoreum_A12_bc58__testmultiplegenomes.RAST.CDS.859 | -
Carbon dioxide ammonia ligase ADP forming carbamate phosphorylating | H2O + 2 ATP + CO2 + NH3 → 2 ADP + Phosphate + 3 H+ + Carbamoylphosphate | cytosol_0 | 6.3.4.16, 6.3.4.16- | Photobacterium_phosphoreum_A12_bc58__testmultiplegenomes.RAST.CDS.55 | -

Genes: Photobacterium_phosphoreum_A12_bc58__testmultiplegenomes.RAST.CDS.2796, Photobacterium_phosphoreum_A12_bc58__testmultiplegenomes.RAST.CDS.2797, Photobacterium_phosphoreum_A12_bc58__testmultiplegenomes.RAST.CDS.75, Photobacterium_phosphoreum_A12_bc58__testmultiplegenomes.RAST.CDS.74, Photobacterium_phosphoreum_A12_bc58__testmultiplegenomes.RAST.CDS.1639, Photobacterium_phosphoreum_A12_bc58__testmultiplegenomes.RAST.CDS.3069, Photobacterium_phosphoreum_A12_bc58__testmultiplegenomes.RAST.CDS.382, Photobacterium_phosphoreum_A12_bc58__testmultiplegenomes.RAST.CDS.4450, Photobacterium_phosphoreum_A12_bc58__testmultiplegenomes.RAST.CDS.297, Photobacterium_phosphoreum_A12_bc58__testmultiplegenomes.RAST.CDS.652, Photobacterium_phosphoreum_A12_bc58__testmultiplegenomes.RAST.CDS.653, Photobacterium_phosphoreum_A12_bc58__testmultiplegenomes.RAST.CDS.2345, Photobacterium_phosphoreum_A12_bc58__testmultiplegenomes.RAST.CDS.2344, Photobacterium_phosphoreum_A12_bc58__testmultiplegenomes.RAST.CDS.2700, Photobacterium_phosphoreum_A12_bc58__testmultiplegenomes.RAST.CDS.762, Photobacterium_phosphoreum_A12_bc58__testmultiplegenomes.RAST.CDS.55, Photobacterium_phosphoreum_A12_bc58__testmultiplegenomes.RAST.CDS.132, Photobacterium_phosphoreum_A12_bc58__testmultiplegenomes.RAST.CDS.131, Photobacterium_phosphoreum_A12_bc58__testmultiplegenomes.RAST.CDS.3420, Photobacterium_phosphoreum_A12_bc58__testmultiplegenomes.RAST.CDS.1181, Photobacterium_phosphoreum_A12_bc58__testmultiplegenomes.RAST.CDS.1182, Photobacterium_phosphoreum_A12_bc58__testmultiplegenomes.RAST.CDS.1180, Photobacterium_phosphoreum_A12_bc58__testmultiplegenomes.RAST.CDS.1116, Photobacterium_phosphoreum_A12_bc58__testmultiplegenomes.RAST.CDS.1119, Photobacterium_phosphoreum_A12_bc58__testmultiplegenomes.RAST.CDS.1111, Photobacterium_phosphoreum_A12_bc58__testmultiplegenomes.RAST.CDS.4156, Photobacterium_phosphoreum_A12_bc58__testmultiplegenomes.RAST.CDS.4630, Photobacterium_phosphoreum_A12_bc58__testmultiplegenomes.RAST.CDS.1117, Photobacterium_phosphoreum_A12_bc58__testmultiplegenomes.RAST.CDS.1113, Photobacterium_phosphoreum_A12_bc58__testmultiplegenomes.RAST.CDS.1118, Photobacterium_phosphoreum_A12_bc58__testmultiplegenomes.RAST.CDS.3702, Photobacterium_phosphoreum_A12_bc58__testmultiplegenomes.RAST.CDS.1110, Photobacterium_phosphoreum_A12_bc58__testmultiplegenomes.RAST.CDS.1112, Photobacterium_phosphoreum_A12_bc58__testmultiplegenomes.RAST.CDS.1115, Photobacterium_phosphoreum_A12_bc58__testmultiplegenomes.RAST.CDS.1109, Photobacterium_phosphoreum_A12_bc58__testmultiplegenomes.RAST.CDS.1114, Photobacterium_phosphoreum_A12_bc58__testmultiplegenomes.RAST.CDS.1589, Photobacterium_phosphoreum_A12_bc58__testmultiplegenomes.RAST.CDS.1952, Photobacterium_phosphoreum_A12_bc58__testmultiplegenomes.RAST.CDS.4529, Photobacterium_phosphoreum_A12_bc58__testmultiplegenomes.RAST.CDS.4530, Photobacterium_phosphoreum_A12_bc58__testmultiplegenomes.RAST.CDS.3421, Photobacterium_phosphoreum_A12_bc58__testmultiplegenomes.RAST.CDS.2556, Photobacterium_phosphoreum_A12_bc58__testmultiplegenomes.RAST.CDS.383, Photobacterium_phosphoreum_A12_bc58__testmultiplegenomes.RAST.CDS.3026, Photobacterium_phosphoreum_A12_bc58__testmultiplegenomes.RAST.CDS.3027, Photobacterium_phosphoreum_A12_bc58__testmultiplegenomes.RAST.CDS.4426, Photobacterium_phosphoreum_A12_bc58__testmultiplegenomes.RAST.CDS.859, Photobacterium_phosphoreum_A12_bc58__testmultiplegenomes.RAST.CDS.4058, Photobacterium_phosphoreum_A12_bc58__testmultiplegenomes.RAST.CDS.4057, Photobacterium_phosphoreum_A12_bc58__testmultiplegenomes.RAST.CDS.4059

Subsystem: Alanine, aspartate and glutamate metabolism